A KEGG organism pathway
Organism: Paracoccus suum (Prokaryotes > Bacteria > Alphaproteobacteria > Paracoccus)
The steps and any description are KEGG's general ones. This genome's genes are matched to them by orthology.
Only part of this genome's gene assignments is listed here.

## Reaction sequence 1 (genes listed for only part of it)
1. Pyruvate => (R)-2-Methylmalate. Reaction R07399.
2. (R)-2-Methylmalate <=> 2-Methylmaleate. (R)-2-Methylmalate <=> 2-Methylmaleate + H2O (R03896, EC 4.2.1.35). Catalysed by 3-isopropylmalate/(R)-2-methylmalate dehydratase large subunit: leuC (DRW48_02445); 3-isopropylmalate/(R)-2-methylmalate dehydratase small subunit: leuD (DRW48_02455).
3. 2-Methylmaleate <=> D-erythro-3-Methylmalate. 2-Methylmaleate + H2O <=> D-erythro-3-Methylmalate (R03898, EC 4.2.1.35). Catalysed by 3-isopropylmalate/(R)-2-methylmalate dehydratase large subunit: leuC; 3-isopropylmalate/(R)-2-methylmalate dehydratase small subunit: leuD.
4. D-erythro-3-Methylmalate <=> 2-Oxobutanoate. 2-Oxobutanoate + CO2 + NADH + H+ <=> D-erythro-3-Methylmalate + NAD+ (R00994, EC 1.1.1.85). Catalysed by 3-isopropylmalate dehydrogenase: leuB (DRW48_05540).

## Further reactions
  Pyruvate => (S)-2-Acetolactate. (S)-2-Acetolactate + CO2 <=> 2 Pyruvate (R00226, EC 2.2.1.6). Catalysed by acetolactate synthase I/II/III large subunit: DRW48_01870, DRW48_05020, DRW48_11260, DRW48_13355; acetolactate synthase I/III small subunit: DRW48_01875.
  Itaconate <=> Itaconyl-CoA. ATP + Itaconate + CoA <=> ADP + Orthophosphate + Itaconyl-CoA (R02404, EC 6.2.1.5). Catalysed by succinyl-CoA synthetase alpha subunit: DRW48_15160; succinyl-CoA synthetase beta subunit: DRW48_15155.

This pathway is C5-Branched dibasic acid metabolism - Paracoccus suum.
KEGG pathway pars00660
Class: Metabolism > Carbohydrate metabolism
